# Ribosome biogenesis in eukaryotes - Solanum stenotomum
KEGG pathway sstn03008
Organism: Solanum stenotomum (Eukaryotes > Plants > Eudicots > Nightshade family)
The steps and any description are KEGG's general ones. This genome's genes are matched to them by orthology.
Class: Genetic Information Processing > Translation

Ribosomes are the cellular factories responsible for making proteins. In eukaryotes, ribosome biogenesis involves the production and correct assembly of four rRNAs and about 80 ribosomal proteins. It requires hundreds of factors not present in the mature particle. In the absence of these proteins, ribosome biogenesis is stalled and cell growth is terminated even under optimal growth conditions. The primary pre-rRNA transcript is assembled into the 90S pre-ribosome, which contains both 40S and 60S assembly factors. Within this complex, the pre-rRNA is cleaved. pre-60S ribosomes are subjected to several sequential processing steps in the nucleoplasm involving numerous assembly intermediates before it is exported to the cytoplasm and matured into the 60S ribosomal subunit. The pre-40S ribosome is matured to the small ribosomal subunit in the cytoplasm by cleavage.

## Genes
* 125845167: ribonucleases P\/MRP protein subunit POP1 [K01164; EC 3.1.26.5]
* 125847714: casein kinase II subunit alpha-2-like [K03097; EC 2.7.11.1]
* 125848280: casein kinase II subunit alpha-like [K03097; EC 2.7.11.1]
* 125859368: casein kinase II subunit alpha-2 [K03097; EC 2.7.11.1]
* 125843161: putative casein kinase II subunit beta-4 [K03115]
* 125865033: putative casein kinase II subunit beta-4 [K03115]
* 125867942: putative casein kinase II subunit beta-4 isoform X1 [K03115]
* 125872835: casein kinase II subunit beta-3-like isoform X1 [K03115]
* 125853441: probable ribonuclease P\/MRP protein subunit POP5 [K03537; EC 3.1.26.5]
* 125870827: ribonuclease MRP protein subunit POP4-like [K03538; EC 3.1.26.5]
* 125875221: uncharacterized protein LOC125875221 [K03539; EC 3.1.26.5]
* 125843305: uncharacterized protein LOC125843305 [K07178; EC 2.7.11.1]
* 125854958: serine\/threonine-protein kinase rio2 [K07179; EC 2.7.11.1]
* 125867362: GTP-binding nuclear protein Ran1 [K07936]
* 125877501: GTP-binding nuclear protein Ran2 [K07936]
* 125877510: GTP-binding nuclear protein Ran2 [K07936]
* 125872386: LOW QUALITY PROTEIN: probable RNA 3'-terminal phosphate cyclase-like protein [K11108]
* 125866193: H/ACA ribonucleoprotein complex subunit 1 [K11128]
* 125861892: H/ACA ribonucleoprotein complex subunit 2-like protein [K11129]
* 125868030: H/ACA ribonucleoprotein complex subunit 2-like protein [K11129]
* 125848847: H/ACA ribonucleoprotein complex subunit 4 [K11131; EC 5.4.99.-]
* 125870418: uncharacterized protein LOC125870418 [K12845]
* 125871758: uncharacterized protein LOC125871758 [K12845]
* 125874910: oligoribonuclease [K13288; EC 3.1.-.-]
* 125857988: protein EXPORTIN 1A [K14290]
* 125866438: small nucleolar RNA U3 [K14483]
* 125875314: small nucleolar RNA U3 [K14483]
* 125854757: N-acetyltransferase 10 [K14521; EC 2.3.1.-]
* 125844082: ribosome assembly protein 1 [K14536; EC 3.6.5.-]
* 125875618: nuclear GTP-binding protein [K14537]
* 125844189: large subunit GTPase 1 [K14539; EC 3.6.1.-]
* 125849231: U3 small nucleolar RNA-associated protein 22 [K14544]
* 125866950: U3 small nucleolar RNA-associated protein 15 [K14549]
* 125859905: U3 small nucleolar RNA-associated protein 10 [K14550]
* 125876225: NET1-associated nuclear protein 1 (U3 small nucleolar RNA-associated protein 17) [K14552]
* 125866057: U3 small nucleolar RNA-associated protein 18 [K14553]
* 125859754: U3 small nucleolar RNA-associated protein 13 [K14555]
* 125864916: U3 small nucleolar RNA-associated protein 12 [K14556]
* 125847605: U3 small nucleolar RNA-associated protein 6 [K14557]
* 125859426: periodic tryptophan protein 2 [K14558]
* 125860436: uncharacterized protein LOC125860436 isoform X1 [K14559]
* 125847712: U3 small nucleolar ribonucleoprotein protein IMP3 [K14560]
* 125860194: rRNA 2'-O-methyltransferase fibrillarin [K14563; EC 2.1.1.-]
* 125866888: nucleolar protein 56 [K14564]
* 125860104: U3 small nucleolar RNA-associated protein 24 [K14566]
* 125870725: U3 small nucleolar RNA-associated protein 14 [K14567]
* 125842489: uncharacterized protein LOC125842489 [K14568; EC 2.1.1.260]
* 125861236: ribosome biogenesis protein BMS1 [K14569]
* 125844860: cell division control protein 48 homolog C-like [K14571]
* 125856593: midasin [K14572]
* 125853615: nucleolar protein 4 [K14573]
* 125850529: ribosome maturation protein SDO1 [K14574]
* 125844286: adenylate kinase isoenzyme 6 homolog [K18532; EC 2.7.4.3]
* 125864021: uncharacterized protein LOC125864021 [K18532; EC 2.7.4.3]
* 125873417: adenylate kinase isoenzyme 6 homolog [K18532; EC 2.7.4.3]
